A KEGG organism pathway
Organism: Paracoccus tegillarcae (Prokaryotes > Bacteria > Alphaproteobacteria > Paracoccus)
Projected from a reference pathway through KEGG orthologs, so not all of it need apply to this organism.

Reactions
Anthranilate => Anthraniloyl-CoA. ATP + Anthranilate + CoA <=> AMP + Diphosphate + Anthraniloyl-CoA (R00982, EC 6.2.1.32). Catalysed by 2-aminobenzoate-CoA ligase: CUV01_10705.
Anthraniloyl-CoA => 2-Amino-5-oxocyclohex-1-enecarbonyl-CoA. Anthraniloyl-CoA + Oxygen + 2 NADH + 2 H+ <=> 2-Amino-5-oxocyclohex-1-enecarbonyl-CoA + H2O + 2 NAD+ (R03998, EC 1.14.13.40). Catalysed by anthraniloyl-CoA monooxygenase: CUV01_00630.
Anthraniloyl-CoA => 2-Amino-5-oxocyclohex-1-enecarbonyl-CoA. Anthraniloyl-CoA + Oxygen + 2 NADPH + 2 H+ <=> 2-Amino-5-oxocyclohex-1-enecarbonyl-CoA + H2O + 2 NADP+ (R03999, EC 1.14.13.40). Catalysed by anthraniloyl-CoA monooxygenase: CUV01_00630.
3,4-Dihydroxybenzoate => 4-Carboxy-2-hydroxymuconate semialdehyde. 3,4-Dihydroxybenzoate + Oxygen <=> 4-Carboxy-2-hydroxymuconate semialdehyde (R01632, EC 1.13.11.8). Catalysed by protocatechuate 4,5-dioxygenase, alpha chain: CUV01_03895; protocatechuate 4,5-dioxygenase, beta chain: CUV01_03890.
Links Ferulate and Feruloyl-CoA. Ferulate + CoA + ATP <=> Feruloyl-CoA + Products of ATP breakdown (R05744, EC 6.2.1.34). Catalysed by trans-feruloyl-CoA synthase: CUV01_04000, CUV01_04025.
Benzonitrile => Benzamide. Benzonitrile + H2O <=> Benzamide (R05596, EC 4.2.1.84). Catalysed by nitrile hydratase subunit alpha: nthA (CUV01_02885); nitrile hydratase subunit beta: nthB (CUV01_02880).
3-O-Methylgallate => 2-Pyrone-4,6-dicarboxylate. 3-O-Methylgallate + Oxygen <=> 2-Pyrone-4,6-dicarboxylate + Methanol (R04280, EC 1.13.11.8). Catalysed by protocatechuate 4,5-dioxygenase, alpha chain: CUV01_03895; protocatechuate 4,5-dioxygenase, beta chain: CUV01_03890.
Gallate => (1E)-4-Oxobut-1-ene-1,2,4-tricarboxylate. Gallate + Oxygen <=> (1E)-4-Oxobut-1-ene-1,2,4-tricarboxylate (R09565, EC 1.13.11.8). Catalysed by protocatechuate 4,5-dioxygenase, alpha chain: CUV01_03895; protocatechuate 4,5-dioxygenase, beta chain: CUV01_03890.
3-O-Methylgallate => 4-Carboxy-2-hydroxy-6-methoxy-6-oxohexa-2,4-dienoate. 3-O-Methylgallate + Oxygen <=> 4-Carboxy-2-hydroxy-6-methoxy-6-oxohexa-2,4-dienoate (R09272, EC 1.13.11.8). Catalysed by protocatechuate 4,5-dioxygenase, alpha chain: CUV01_03895; protocatechuate 4,5-dioxygenase, beta chain: CUV01_03890.

This pathway is Aminobenzoate degradation - Paracoccus tegillarcae.
KEGG pathway paro00627
Class: Metabolism > Xenobiotics biodegradation and metabolism
